# DNA damage response > nucleotide excision repair (NER) > multi-functional TFIIh complex > core module > subunit SSL1

Organism: Spirodela polyrhiza
Source: MapMan bin assignment (PLAZA 5.0)

Genes assigned to this bin (1):
- Spipo11G0065100

Identifier: 14.6.3.2.2
Parent bin: DNA damage response > nucleotide excision repair (NER) > multi-functional TFIIh complex > core module
